Organism: Zea mays NC358
Source: MaizeGDB_E2P2_NC358 E2P2 pathway table (computationally predicted pathway/genome database)

Steps:
1. uridine + H2O => D-ribofuranose + uracil (EC 3.2.2.3)
   enzyme: uridine nucleosidase, encoded by Zm00037ab039460, Zm00037ab177160, Zm00037ab243760
   follows step 3
2. 5-phospho-α-D-ribose 1-diphosphate + uracil => diphosphate + UMP (EC 2.4.2.9)
   enzyme: uracil phosphoribosyltransferase, encoded by Zm00037ab036490, Zm00037ab102390, Zm00037ab176070, Zm00037ab212310, Zm00037ab231570, Zm00037ab231590, Zm00037ab294040, Zm00037ab416490
3. UMP + H2O => uridine + phosphate (EC 3.1.3.5)
   enzyme: 5'-nucleotidase, encoded by Zm00037ab059270, Zm00037ab156150, Zm00037ab220670, Zm00037ab307120, Zm00037ab317740, Zm00037ab337990, Zm00037ab365570
   follows step 4
4. uridine + GTP => H+ + UMP + GDP (EC 2.7.1.48)
   enzyme: uridine/cytidine kinase, encoded by Zm00037ab036490, Zm00037ab102390, Zm00037ab135950, Zm00037ab176070, Zm00037ab212310, Zm00037ab231570, Zm00037ab231590, Zm00037ab255150, Zm00037ab425240

Genes (21): Zm00037ab039460, Zm00037ab177160, Zm00037ab243760, Zm00037ab036490, Zm00037ab102390, Zm00037ab176070, Zm00037ab212310, Zm00037ab231570, Zm00037ab231590, Zm00037ab294040, Zm00037ab416490, Zm00037ab059270, Zm00037ab156150, Zm00037ab220670, Zm00037ab307120, Zm00037ab317740, Zm00037ab337990, Zm00037ab365570, Zm00037ab135950, Zm00037ab255150, Zm00037ab425240

Pathway name: pyrimidine salvage pathway

Identifier: PWYQT-4445
Pathway class: Pyrimidine Nucleotide Biosynthesis
Linked pathways: 5-phospho-α-D-ribose 1-diphosphate -> PRPP biosynthesis; UMP -> UMP biosynthesis I

Summary (from the reference record of this pathway):
General background: Pyrimidine nucleotide are essential compounds required in a plethora of metabolic events that ensure normal growth, development and reproduction of plants [PMID 16669783]. As true for the nucleotides fabricated in the superpathway of purine nucleotides de novo biosynthesis I pyrimidines are produced in a energy consuming biosynthetic pathway (see UMP biosynthesis), hence plants have developed ways to recycle nucleosides and components in metabolic low-cost pathways such as in the pyrimidine salvage pathway (this pathway). It appears that a tight correlation exists in plants which connects pyrimidine de novo biosynthesis and salvage pathway in a coordinately regulated manner [PMID 15820655]. When cells are at rest the demand for nucleotides can be generally satisfied by reusing preformed nucleosides and bases through the corresponding salvage pathways. It has also been reported that in time of high requisition such as germination, pollen tube growth, flowering, and seed set the salvage pathway appears to be the preferred source for nucleotide production during the first few hours which only later on switches over to the de novo biosynthesis of pyrimidine nucleotides [PMID 14977572]. About the pathway: Uridine 5'-monophosphate (UMP) is the end product of the de novo biosynthesis. UMP can be recycled via two compounds involved in pyrimidine metabolism, i.e. the base uracil and the nucleoside uridine. Uracil is the only base that can be directly reused whereas pyrimidine nucleosides such as uridine and cytidine are restored to their corresponding nucleotides UMP and CMP, respectively [PMID 5075284]. The only enzyme that has been functionally characterized in the Arabidopsis pathway is the bi-functional uridine kinase/ uracil phosphoribosyltransferase (AtUK/UPRT1). The uridine kinase activity was found in the N-terminal region of the gene whereas the uracil phosphoribosyltransferase activity was located in the C-terminal region. The molecular function of UK, i.e. catalyzing the formation of uridine 5'-monophosphate (UMP) from uridine and adenine 5'-triphosphate (ATP) and UPRT, i.e. catalyzing the formation of UMP from uracil and phosphoribosyl-α-1-pyrophosphate (PRPP), respectively was confirmed in mutants and double mutants of E. coli [PMID 17143579]. It has been shown that certain enzymes involved in salvage pathways e.g. uracil phosphoribosyltransferase (UPRT) exist in small gene families in plants with the isoforms being differentially expressed either in the cytosol or plastids [PMID 15806101] [PMID 14593172]. The two other enzymes of the Arabidopsis pyrimidine salvage pathway, i.e. the pyrimidin specific 5'-nucleotidase (EC 3.1.3.5) and the uridine nucleosidase (EC 3.2.2.3) have not yet been cloned and remain to be characterized.
